Organism: Pteropus alecto. Proteins placed by automatic annotation (unreviewed entries).

Member: glycine hydroxymethyltransferase (EC 2.1.2.1). Genes: PAL_GLEAN10008616 (L5KWA8), PAL_GLEAN10004853 (L5KWV6)
  (6R)-5,10-methylene-5,6,7,8-tetrahydrofolate + glycine + H2O = (6S)-5,6,7,8-tetrahydrofolate + L-serine [RHEA:15481]
Member: methylenetetrahydrofolate reductase (NADPH) (EC 1.5.1.53); methylenetetrahydrofolate reductase [NAD(P)H] (EC 1.5.1.20). Genes: PAL_GLEAN10012989 (L5KGS1)
  (6S)-5-methyl-5,6,7,8-tetrahydrofolate + NADP(+) = (6R)-5,10-methylene-5,6,7,8-tetrahydrofolate + NADPH + H(+) [RHEA:19817]
Member: methenyltetrahydrofolate cyclohydrolase (EC 3.5.4.9); formate--tetrahydrofolate ligase (EC 6.3.4.3). Genes: PAL_GLEAN10009895 (L5KE65)
  (6R)-5,10-methenyltetrahydrofolate + H2O = (6R)-10-formyltetrahydrofolate + H(+) [RHEA:23700]
  (6S)-5,6,7,8-tetrahydrofolate + formate + ATP = (6R)-10-formyltetrahydrofolate + ADP + phosphate [RHEA:20221]
Other members. Genes: PAL_GLEAN10003531 (L5KEX3)

Pathway: tetrahydrofolate interconversion (one-carbon metabolism) in Pteropus alecto.
